UDP-alpha-D-glucuronate biosynthesis in Pseudoalteromonas ulvae

Class: Nucleotide-sugar biosynthesis. Proteins placed by automatic annotation (unreviewed entries).

Sub-pathway: UDP-alpha-D-glucuronate from UDP-alpha-D-glucose
Step 1 of 1: UDP-glucose 6-dehydrogenase (EC 1.1.1.22). Genes: B1199_00890 (A0A244CTE3)
  UDP-alpha-D-glucose + 2 NAD(+) + H2O = UDP-alpha-D-glucuronate + 2 NADH + 3 H(+) [RHEA:23596]
